Pyridoxal phosphate biosynthesis in Faecalibacillus intestinalis 14EGH31

Genome GCF_015097455.1 (Erysipelotrichia); 5 of 8 orthologous groups present.

- PdxB, 4-phosphoerythronate dehydrogenase (COG1052; EC 1.1.1.290): Fi14EGH31_RS08925 (WP_118473805.1, 460 aa), Fi14EGH31_RS09050 (WP_022000923.1, 433 aa), Fi14EGH31_RS11480 (WP_200764826.1, 319 aa), Fi14EGH31_RS14885 (WP_234697809.1, 122 aa)
  4-phospho-D-erythronate + NAD(+) = (R)-3-hydroxy-2-oxo-4-phosphooxybutanoate + NADH + H(+)
- dxs, Deoxyxylulose-5-phosphate synthase (COG1154; EC 2.2.1.7): Fi14EGH31_RS07900 (WP_117574666.1, 627 aa)
  D-glyceraldehyde 3-phosphate + pyruvate + H(+) = 1-deoxy-D-xylulose 5-phosphate + CO2
- pdxK, Pyridoxal/pyridoxine/pyridoxamine kinase (COG2240; EC 2.7.1.35): Fi14EGH31_RS04175 (WP_117832583.1, 272 aa)
  pyridoxal + ATP = pyridoxal 5'-phosphate + ADP + H(+)
- SNZ1, Pyridoxal 5'-phosphate synthase subunit PdxS (COG0214; EC 4.3.3.6): Fi14EGH31_RS11560 (WP_118473894.1, 291 aa)
  aldehydo-D-ribose 5-phosphate + D-glyceraldehyde 3-phosphate + L-glutamine = pyridoxal 5'-phosphate + L-glutamate + phosphate + 3 H2O + H(+)
- SNZ2, Pyridoxal 5'-phosphate synthase subunit PdxT (glutamine amidotransferase) (COG0311; EC 4.3.3.6): Fi14EGH31_RS11555 (WP_107030584.1, 191 aa)
  aldehydo-D-ribose 5-phosphate + D-glyceraldehyde 3-phosphate + L-glutamine = pyridoxal 5'-phosphate + L-glutamate + phosphate + 3 H2O + H(+)
Not found in this genome: pdxA (COG1995), pdxJ (COG0854), pdxH (COG0259)
